Gut microbiome atlas model msp_1383c: Fatty acid biosynthesis
Organism: unclassified Lachnoclostridium (metagenomic species pangenome msp_1383c)
10 reactions.
The model file names no subsystems; reactions are grouped by the subsystem or pathway that their identifiers have in BiGG, VMH, KEGG or MetaCyc, so a group may be only a fragment of its pathway.

1. Acetyl-CoA:carbon-dioxide ligase (ADP-forming), EC 6.4.1.2
   ATP + Acetyl-CoA + H2CO3 <-> ADP + Phosphate + H+ + Malonyl-CoA  (cytosol)

2. malonyl-ACP:[acyl-carrier-protein] transferase, EC 2.3.1.0, 2.3.1.39, 2.3.1.85, 2.3.1.86
   Malonyl-CoA + ACP <-> CoA + Malonyl-acyl-carrierprotein-  (cytosol)

3. (3R)-3-Hydroxypalmitoyl-[acyl-carrier-protein]:NADP+ oxidoreductase, EC 1.1.1.100, 2.3.1.85, 2.3.1.86
   NADPH + H+ + 3-oxohexadecanoyl-acp -> NADP + R-3-hydroxypalmitoyl-acyl-carrierprotein-  (cytosol)

4. (3R)-3-Hydroxyhexanoyl-[acyl-carrier-protein]:NADP+ oxidoreductase, EC 1.1.1.100, 2.3.1.85, 2.3.1.86
   NADPH + H+ + 3-Oxohexanoyl-[acp] -> NADP + D-3-Hydroxyhexanoyl-[acp]  (cytosol)

5. (3R)-3-Hydroxydecanoyl-[acyl-carrier-protein]:NADP+ oxidoreductase, EC 1.1.1.100, 2.3.1.85, 2.3.1.86
   NADPH + H+ + 3-oxodecanoyl-acp -> NADP + (R)-3-Hydroxydecanoyl-[acyl-carrier protein]  (cytosol)

6. (3R)-3-Hydroxybutanoyl-[acyl-carrier protein]:NADP+ oxidoreductase, EC 1.1.1.100, 2.3.1.85, 2.3.1.86
   NADP + (R)-3-Hydroxybutanoyl-[acyl-carrier protein] <-> NADPH + H+ + Acetoacetyl-ACP  (cytosol)

7. (3R)-3-Hydroxydodecanoyl-[acyl-carrier-protein]:NADP+ oxidoreductase, EC 1.1.1.100, 2.3.1.85, 2.3.1.86
   NADPH + H+ + 3-oxododecanoyl-acp -> NADP + D-3-Hydroxydodecanoyl-[acp]  (cytosol)

8. (3R)-3-Hydroxyoctanoyl-[acyl-carrier-protein]:NADP+ oxidoreductase, EC 1.1.1.100, 2.3.1.85, 2.3.1.86
   NADPH + H+ + 3-oxooctanoyl-acp -> NADP + (R)-3-Hydroxyoctanoyl-[acyl-carrier protein]  (cytosol)

9. (3R)-3-Hydroxytetradecanoyl-[acyl-carrier-protein]:NADP+, EC 1.1.1.100, 2.3.1.85, 2.3.1.86
   NADPH + H+ + 3-oxotetradecanoyl-acp -> NADP + HMA  (cytosol)

10. 3oxoacyl-acp reductase (c18:0), EC 1.1.1.100
   NADPH + H+ + 3-Oxostearoyl-[acp] -> NADP + 3-Hydroxystearoyl-[acp]  (cytosol)